One subsystem of EMBL GEMs Actinomadura latina NBRC 106108, a genome-scale metabolic model of Actinomadura latina NBRC 106108: 23 reactions and 54 genes.
The model file names no subsystems; reactions are grouped by the subsystem or pathway that their identifiers have in BiGG, VMH, KEGG or MetaCyc, so a group may be only a fragment of its pathway.

1. Calcium transport via ABC system, EC 3.6.3.8
   ATP [cytosol] + H2O [cytosol] + Calcium [extracellular space] -> ADP [cytosol] + Calcium [cytosol] + H+ [cytosol] + Phosphate [cytosol]
   Genes: WP_067637376.1

2. Cytochrome oxidase bd (ubiquinol-8: 2 protons)
   2 H+ [cytosol] + 0.5 O2 [cytosol] + Ubiquinol-8 [cytosol] -> H2O [cytosol] + Ubiquinone-8 [cytosol] + 2 H+ [extracellular space]
   Genes: WP_067628051.1 and WP_067628054.1 and WP_083945874.1 and WP_083946946.1

3. Glucose dehydrogenase (ubiquinone-8 as acceptor) (periplasm)
   Ubiquinone-8 [cytosol] + D-Glucose [periplasm] + H2O [periplasm] -> Ubiquinol-8 [cytosol] + D-Gluconate [periplasm] + H+ [periplasm]
   Genes: WP_067632305.1

4. L-Lactate dehydrogenase (ubiquinone), EC 1.1.2.3
   L-Lactate + Ubiquinone-8 -> Pyruvate + Ubiquinol-8  (cytosol)
   Genes: WP_083946753.1 or (WP_067639913.1 and WP_067639915.1 and WP_067639917.1)

5. Pyruvate oxidase
   H2O + Pyruvate + Ubiquinone-8 -> Acetate + CO2 + Ubiquinol-8  (cytosol)
   Genes: WP_067633031.1

6. NADH2r
   H+ + NADH + Ubiquinone -> NAD+ + Ubiquinol  (cytosol)
   Genes: WP_067629213.1 and WP_067629215.1 and WP_067629217.1 and WP_067629219.1 and WP_067629221.1 and WP_067629223.1 and WP_067629227.1 and WP_067629229.1 and WP_067629231.1 and WP_067629233.1 and WP_067629235.1 and WP_067629237.1 and WP_067630294.1 and WP_067634942.1

7. NADH dehydrogenase (ubiquinone-8 )
   H+ + NADH + Ubiquinone-8 -> NAD+ + Ubiquinol-8  (cytosol)
   Genes: WP_067629213.1 and WP_067629215.1 and WP_067629217.1 and WP_067629219.1 and WP_067629221.1 and WP_067629223.1 and WP_067629227.1 and WP_067629229.1 and WP_067629231.1 and WP_067629233.1 and WP_067629235.1 and WP_067629237.1 and WP_067630294.1 and WP_067634942.1

8. NADPH Quinone Reductase (Ubiquinone-8)
   H+ + NADPH + Ubiquinone-8 -> NADP+ + Ubiquinol-8  (cytosol)
   Genes: WP_067634957.1

9. NAD transhydrogenase, EC 1.6.1.3
   NAD+ + NADPH -> NADH + NADP+  (cytosol)
   Genes: WP_067640356.1 or (WP_067628939.1 and WP_067628941.1)

10. Nitrate reductase (Ubiquinol-8)
   2 H+ [cytosol] + Nitrate [cytosol] + Ubiquinol-8 [cytosol] -> H2O [cytosol] + Nitrite [cytosol] + Ubiquinone-8 [cytosol] + 2 H+ [extracellular space]
   Genes: WP_067633990.1 and WP_067633992.1 and WP_067633994.1 and WP_067633996.1

11. Nitrite Reductase (NADH), EC 1.7.1.4
   5 H+ + 3 NADH + Nitrite -> 2 H2O + 3 NAD+ + Ammonium  (cytosol)
   Genes: (WP_067635150.1 and WP_067638062.1) or (WP_067635720.1 and WP_067638060.1 and WP_067640473.1)

12. QRr
   H+ + NADPH + Ubiquinone -> NADP+ + Ubiquinol  (cytosol)
   Genes: WP_067627754.1

13. NAD(P) transhydrogenase, EC 1.6.1.1
   NADH [cytosol] + NADP+ [cytosol] + 2 H+ [extracellular space] -> 2 H+ [cytosol] + NAD+ [cytosol] + NADPH [cytosol]
   Genes: WP_067628939.1 and WP_067628941.1

14. NAD(P) transhydrogenase (periplasm), EC 1.6.1.1
   NADH [cytosol] + NADP+ [cytosol] + 2 H+ [periplasm] -> 2 H+ [cytosol] + NAD+ [cytosol] + NADPH [cytosol]
   Genes: WP_067628939.1 and WP_067628941.1

15. Thioredoxin reductase (NADPH), EC 1.8.1.9
   H+ + NADPH + Oxidized thioredoxin -> NADP+ + Reduced thioredoxin  (cytosol)
   Genes: WP_067628159.1 or WP_067634880.1 or WP_067635075.1 or WP_067638684.1 or WP_067639408.1

16. CYO1a
   2 H+ [cytosol] + 2 Ferricytochrome c [cytosol] + Ubiquinol [cytosol] -> 2 H+ [extracellular space] + 2 Ferrocytochrome c C42H53FeN8O6S2 [cytosol] + Ubiquinone [cytosol]
   Genes: WP_067631456.1 and WP_067631467.1 and WP_067631471.1

17. CYO1b
   0.5 O2 + 2 Ferrocytochrome c C42H53FeN8O6S2 -> H2O + 2 Ferricytochrome c  (cytosol)
   Genes: WP_067631502.1 and WP_067631504.1 and WP_067632476.1 and WP_083946989.1

18. Cytochrome oxidase bd (menaquinol-8: 2 protons) (periplasm)
   2 H+ [cytosol] + Menaquinol 8 [cytosol] + 0.5 O2 [cytosol] -> H2O [cytosol] + Menaquinone 8 [cytosol] + 2 H+ [periplasm]
   Genes: WP_067638314.1 and WP_083945874.1 and WP_083945875.1 and WP_083946005.1

19. L-Lactate dehydrogenase (menaquinone), EC 1.1.2.3
   L-Lactate + Menaquinone 8 -> Menaquinol 8 + Pyruvate  (cytosol)
   Genes: WP_083946753.1 or (WP_067639913.1 and WP_067639915.1 and WP_067639917.1)

20. Nitrate reductase (Menaquinol-8)
   2 H+ [cytosol] + Menaquinol 8 [cytosol] + Nitrate [cytosol] -> H2O [cytosol] + Menaquinone 8 [cytosol] + Nitrite [cytosol] + 2 H+ [extracellular space]
   Genes: WP_067633990.1 and WP_067633992.1 and WP_067633994.1 and WP_067633996.1

21. NADH dehydrogenase (menaquinone-8 & 0 protons)
   H+ + Menaquinone 8 + NADH -> Menaquinol 8 + NAD+  (cytosol)
   Genes: WP_067629213.1 and WP_067629215.1 and WP_067629217.1 and WP_067629219.1 and WP_067629221.1 and WP_067629223.1 and WP_067629227.1 and WP_067629229.1 and WP_067629231.1 and WP_067629233.1 and WP_067629235.1 and WP_067629237.1 and WP_067630294.1 and WP_067634942.1

22. Dimethyl sulfoxide reductase (Demethylmenaquinol 8)
   2-Demethylmenaquinol 8 [cytosol] + Dimethyl sulfoxide [extracellular space] -> 2-Demethylmenaquinone 8 [cytosol] + Dimethyl sulfide [extracellular space] + H2O [extracellular space]

23. NADH dehydrogenase (demethylmenaquinone-8 & 0 protons)
   2-Demethylmenaquinone 8 + H+ + NADH -> 2-Demethylmenaquinol 8 + NAD+  (cytosol)
   Genes: WP_067629213.1 and WP_067629215.1 and WP_067629217.1 and WP_067629219.1 and WP_067629221.1 and WP_067629223.1 and WP_067629227.1 and WP_067629229.1 and WP_067629231.1 and WP_067629233.1 and WP_067629235.1 and WP_067629237.1 and WP_067630294.1 and WP_067634942.1

Genes: WP_067637376.1, WP_067631456.1, WP_067631467.1, WP_067631471.1, WP_067631502.1, WP_067631504.1, WP_067632476.1, WP_083946989.1, WP_067628051.1, WP_067628054.1, WP_083945874.1, WP_083946946.1, WP_067638314.1, WP_083945875.1, WP_083946005.1, WP_067632305.1, WP_083946753.1, WP_067639913.1, WP_067639915.1, WP_067639917.1, WP_067629213.1, WP_067629215.1, WP_067629217.1, WP_067629219.1, WP_067629221.1, WP_067629223.1, WP_067629227.1, WP_067629229.1, WP_067629231.1, WP_067629233.1, WP_067629235.1, WP_067629237.1, WP_067630294.1, WP_067634942.1, WP_067634957.1, WP_067640356.1, WP_067628939.1, WP_067628941.1, WP_067633990.1, WP_067633992.1, WP_067633994.1, WP_067633996.1, WP_067635150.1, WP_067638062.1, WP_067635720.1, WP_067638060.1, WP_067640473.1, WP_067633031.1, WP_067627754.1, WP_067628159.1, WP_067634880.1, WP_067635075.1, WP_067638684.1, WP_067639408.1

Subsystem: Oxidative Phosphorylation